Organism: Panicum hallii
Source: MapMan bin assignment (PLAZA 5.0)

Genes assigned to this bin (1):
- Pahal.7G057300

MapMan bin: Protein biosynthesis > mRNA quality control > NMD Nonsense-Mediated Decay > eRF1-eRF3 aberrant mRNA detection complex > GTPase component eRF3
Identifier: 17.3.2.1.2
Parent bin: Protein biosynthesis > mRNA quality control > NMD Nonsense-Mediated Decay > eRF1-eRF3 aberrant mRNA detection complex
